L-phenylalanine degradation in Winogradskyella wandonensis

Class: Amino-acid degradation. Proteins placed by automatic annotation (unreviewed entries).

Other members. Genes: DFQ05_0472 (A0A4R1KUW3)
